Arginine biosynthesis - Phycicoccus endophyticus
KEGG pathway pei00220
Organism: Phycicoccus endophyticus (Prokaryotes > Bacteria > Actinomycetota > Phycicoccus)
Derived from the reference map by orthology, which does not show that the pathway is active here.
Class: Metabolism > Amino acid metabolism

[Ornithine biosynthesis, glutamate => ornithine (module M00028, complete in this genome)]
Step 1: L-Glutamate => N-Acetyl-L-glutamate. Acetyl-CoA + L-Glutamate <=> CoA + N-Acetyl-L-glutamate (R00259, EC 2.3.1.1). Catalysed by amino-acid N-acetyltransferase: H9L10_13330; glutamate N-acetyltransferase / amino-acid N-acetyltransferase: argJ (H9L10_04910); N-acetylglutamate synthase: H9L10_09640.
Step 2: N-Acetyl-L-glutamate => N-Acetyl-L-glutamate 5-phosphate. ATP + N-Acetyl-L-glutamate <=> ADP + N-Acetyl-L-glutamate 5-phosphate (R02649, EC 2.7.2.8). Catalysed by acetylglutamate kinase: argB (H9L10_04915).
Step 3: N-Acetyl-L-glutamate 5-phosphate => N-Acetyl-L-glutamate 5-semialdehyde. N-Acetyl-L-glutamate 5-semialdehyde + Orthophosphate + NADP+ <=> N-Acetyl-L-glutamate 5-phosphate + NADPH + H+ (R03443, EC 1.2.1.38). Catalysed by N-acetyl-gamma-glutamyl-phosphate reductase: H9L10_04900.
Step 4: N-Acetyl-L-glutamate 5-semialdehyde => N-Acetylornithine. N-Acetylornithine + 2-Oxoglutarate <=> N-Acetyl-L-glutamate 5-semialdehyde + L-Glutamate (R02283, EC 2.6.1.11). Catalysed by acetylornithine/N-succinyldiaminopimelate aminotransferase: H9L10_04920.
Step 5: N-Acetylornithine => L-Ornithine. N-Acetylornithine + H2O <=> Acetate + L-Ornithine (R00669, EC 3.5.1.16). Catalysed by acetylornithine deacetylase: H9L10_12355. Alternatively: N-Acetylornithine + L-Glutamate <=> L-Ornithine + N-Acetyl-L-glutamate (R02282, EC 2.3.1.35). Catalysed by glutamate N-acetyltransferase / amino-acid N-acetyltransferase: argJ.

[Arginine biosynthesis, ornithine => arginine (module M00844, complete in this genome)]
Step 1: Carbamoyl phosphate + L-Ornithine => L-Citrulline. Carbamoyl phosphate + L-Ornithine <=> Orthophosphate + L-Citrulline (R01398, EC 2.1.3.3). Catalysed by ornithine carbamoyltransferase: H9L10_04745, argF (H9L10_04925).
Step 2: L-Citrulline + L-Aspartate => N-(L-Arginino)succinate. ATP + L-Citrulline + L-Aspartate <=> AMP + Diphosphate + N-(L-Arginino)succinate (R01954, EC 6.3.4.5). Catalysed by argininosuccinate synthase: argG (H9L10_04625).
Step 3: N-(L-Arginino)succinate => L-Arginine + Fumarate. N-(L-Arginino)succinate <=> Fumarate + L-Arginine (R01086, EC 4.3.2.1). Catalysed by argininosuccinate lyase: argH (H9L10_04935).

[Ornithine-ammonia cycle (module M00978, partly present)]
Step 1: Ammonia => L-Glutamine. ATP + L-Glutamate + Ammonia <=> ADP + Orthophosphate + L-Glutamine (R00253, EC 6.3.1.2). Catalysed by glutamine synthetase: glnA (H9L10_07105).
Step 2: L-Glutamine => Carbamoyl phosphate. 2 ATP + L-Glutamine + HCO3- + H2O <=> 2 ADP + Orthophosphate + L-Glutamate + Carbamoyl phosphate (R00575, EC 6.3.5.5). Catalysed by carbamoyl-phosphate synthase small subunit: carA (H9L10_05205).
Step 3: Carbamoyl phosphate => L-Citrulline. Reaction R01398 (H9L10_04745, argF), as in step 1 of module M00844.
Step 4: L-Citrulline => N-(L-Arginino)succinate. Reaction R01954 (argG), as in step 2 of module M00844.
Step 5: N-(L-Arginino)succinate => L-Arginine. Reaction R01086 (argH), as in step 3 of module M00844.
Step 6: L-Arginine => CO2 + Ammonia. Reaction R13308. No gene is listed for this step.

[Further reactions]
* N-Acetyl-L-citrulline => L-Citrulline. N-Acetyl-L-citrulline + H2O <=> Acetate + L-Citrulline (R09107, EC 3.5.1.16). Catalysed by acetylornithine deacetylase: H9L10_12355.
* Ammonia <=> Carbamoyl phosphate. ATP + Ammonia + HCO3- <=> ADP + Carbamoyl phosphate + H2O (R00150, EC 2.7.2.2). Catalysed by carbamate kinase: H9L10_01955, arcC (H9L10_04740).
* L-Arginine <=> L-Citrulline. L-Arginine + H2O <=> L-Citrulline + Ammonia (R00552, EC 3.5.3.6). Catalysed by arginine deiminase: H9L10_04750, H9L10_13040.
* L-Glutamine => Ammonia. L-Glutamine + H2O <=> L-Glutamate + Ammonia (R00256, EC 6.3.5.5). Catalysed by carbamoyl-phosphate synthase small subunit: carA.
* 2-Oxoglutarate => L-Glutamate. L-Alanine + 2-Oxoglutarate <=> Pyruvate + L-Glutamate (R00258, EC 2.6.1.2). Catalysed by alanine-synthesizing transaminase: H9L10_15250.
* 2-Oxoglutarate => L-Glutamate. L-Aspartate + 2-Oxoglutarate <=> Oxaloacetate + L-Glutamate (R00355, EC 2.6.1.1). Catalysed by aspartate aminotransferase: H9L10_00455.

[Modules complete in this genome]
* Ornithine biosynthesis, glutamate => ornithine (M00028)
* Arginine biosynthesis, ornithine => arginine (M00844)
